# Riboflavin metabolism - Companilactobacillus zhachilii
KEGG pathway lzh00740
Organism: Companilactobacillus zhachilii (Prokaryotes > Bacteria > Bacilli > Companilactobacillus)
Genes are placed on KEGG's reference pathway by orthology. The organism may not use every step.
Class: Metabolism > Metabolism of cofactors and vitamins

Riboflavin biosynthesis, plants and bacteria, GTP => riboflavin/FMN/FAD (module M00125, complete in this genome):
Step 1: GTP => 2,5-Diamino-6-(5-phospho-D-ribosylamino)pyrimidin-4(3H)-one. GTP + 4 H2O <=> Formate + 2,5-Diamino-6-(5-phospho-D-ribosylamino)pyrimidin-4(3H)-one + 2 Orthophosphate (R00425, EC 3.5.4.25). Catalysed by 3,4-dihydroxy 2-butanone 4-phosphate synthase / GTP cyclohydrolase II: ribA (D1B17_06430).
Step 2: 2,5-Diamino-6-(5-phospho-D-ribosylamino)pyrimidin-4(3H)-one => 5-Amino-6-(5'-phosphoribosylamino)uracil. 2,5-Diamino-6-(5-phospho-D-ribosylamino)pyrimidin-4(3H)-one + H2O <=> 5-Amino-6-(5'-phosphoribosylamino)uracil + Ammonia (R03459, EC 3.5.4.26). Catalysed by diaminohydroxyphosphoribosylaminopyrimidine deaminase / 5-amino-6-(5-phosphoribosylamino)uracil reductase: ribD (D1B17_06440).
Step 3: 5-Amino-6-(5'-phosphoribosylamino)uracil => 5-Amino-6-(5'-phospho-D-ribitylamino)uracil. 5-Amino-6-(5'-phospho-D-ribitylamino)uracil + NADP+ <=> 5-Amino-6-(5'-phosphoribosylamino)uracil + NADPH + H+ (R03458, EC 1.1.1.193). Catalysed by diaminohydroxyphosphoribosylaminopyrimidine deaminase / 5-amino-6-(5-phosphoribosylamino)uracil reductase: ribD.
Step 4: 5-Amino-6-(5'-phospho-D-ribitylamino)uracil => 5-Amino-6-(1-D-ribitylamino)uracil. 5-Amino-6-(5'-phospho-D-ribitylamino)uracil + H2O <=> 5-Amino-6-(1-D-ribitylamino)uracil + Orthophosphate (R07280, EC 3.1.3.104). Catalysed by FMN hydrolase / 5-amino-6-(5-phospho-D-ribitylamino)uracil phosphatase: D1B17_04150.
Step 5: New starting compound: D-Ribulose 5-phosphate => L-3,4-Dihydroxybutan-2-one 4-phosphate. D-Ribulose 5-phosphate <=> L-3,4-Dihydroxybutan-2-one 4-phosphate + Formate (R07281, EC 4.1.99.12). Catalysed by 3,4-dihydroxy 2-butanone 4-phosphate synthase / GTP cyclohydrolase II: ribA.
Step 6: 5-Amino-6-(1-D-ribitylamino)uracil + L-3,4-Dihydroxybutan-2-one 4-phosphate => 6,7-Dimethyl-8-(D-ribityl)lumazine. 5-Amino-6-(1-D-ribitylamino)uracil + L-3,4-Dihydroxybutan-2-one 4-phosphate <=> 6,7-Dimethyl-8-(D-ribityl)lumazine + 2 H2O + Orthophosphate (R04457, EC 2.5.1.78). Catalysed by 6,7-dimethyl-8-ribityllumazine synthase: D1B17_06425.
Step 7: 6,7-Dimethyl-8-(D-ribityl)lumazine => Riboflavin. 2 6,7-Dimethyl-8-(D-ribityl)lumazine <=> Riboflavin + 5-Amino-6-(1-D-ribitylamino)uracil (R00066, EC 2.5.1.9). Catalysed by riboflavin synthase: D1B17_06435.
Step 8: Riboflavin => FMN. ATP + Riboflavin <=> ADP + FMN (R00549, EC 2.7.1.26). Catalysed by riboflavin kinase / FMN adenylyltransferase: D1B17_07295.
Step 9: FMN => FAD. ATP + FMN <=> Diphosphate + FAD (R00161, EC 2.7.7.2). Catalysed by riboflavin kinase / FMN adenylyltransferase: D1B17_07295.

Further reactions:
- FMN => Riboflavin. FMN + H2O <=> Riboflavin + Orthophosphate (R00548, EC 3.1.3.102). Catalysed by FMN hydrolase / 5-amino-6-(5-phospho-D-ribitylamino)uracil phosphatase: D1B17_04150.
- FMN => Reduced FMN. Reduced FMN + NADP+ <=> FMN + NADPH + H+ (R05706, EC 1.5.1.38). Catalysed by FMN reductase (NADPH): D1B17_04570.
- Dimethylallyl diphosphate => Dimethylallyl phosphate. Dimethylallyl diphosphate + H2O <=> Dimethylallyl phosphate + Orthophosphate (R12896, EC 3.6.1.-). Catalysed by ADP-ribose diphosphatase: D1B17_04925.

Modules complete in this genome:
- Riboflavin biosynthesis, plants and bacteria, GTP => riboflavin/FMN/FAD (M00125)
